Organism: Zea mays CML228
Source: MaizeGDB_E2P2_CML228 E2P2 pathway table (computationally predicted pathway/genome database)

Reactions in order:
1. H+ + H2O + cytidine => uridine + ammonium (EC 3.5.4.5)
   enzyme: cytidine deaminase, encoded by Zm00022ab156650, Zm00022ab367750
2. uridine + H2O => D-ribofuranose + uracil (EC 3.2.2.3)
   enzyme: uridine nucleosidase, encoded by Zm00022ab039790, Zm00022ab177920, Zm00022ab244390

Genes (5): Zm00022ab156650, Zm00022ab367750, Zm00022ab039790, Zm00022ab177920, Zm00022ab244390

The pathway described above is: pyrimidine ribonucleosides salvage II

Identifier: PWY-6556
Pathway class: Pyrimidine Nucleotide Salvage; Pyrimidine Ribonucleoside Degradation
Evidence in the reference record: experimental

Summary (from the reference record of this pathway):
In plants, the pyrimidine nucleoside cytidine is first deaminated by cytidine deaminase to uridine [PMID 10024464, 10469156]. Uridine, also a pyrimidine nucleoside, is hydrolyzed by uridine nucleosidase to free the pyrimidine base uracil by removal of the sugar ribose group [PMID 19293370]. Both uracil and uridine can be scavenged to pyrimidine nucleotide via a salvage pathway. Alternatively, uracil can be further degraded to beta-alanine by releasing NH3 and CO2 in a three step reductive pathway (uracil degradation II (reductive)). Beta-alanine is a precursor of pentothenate and coenzyme A. In contrast, in E. coli and mammals, uridine is converted by uridine phosphorylase to the free uracil base and a phosphorylated ribose (pyrimidine ribonucleosides degradation I).
